Organism: Aegilops tauschii
Source: MapMan bin assignment (PLAZA 5.0)

Component (5):
AET1Gv20199400, AET1Gv20251000, AET3Gv20427000, AET3Gv21109600, AET7Gv21232700

Component (2):
AET2Gv21133600, AET2Gv21133900

MapMan bin: Cell cycle organisation > mitosis and meiosis > meiotic recombination > meiotic crossover > class II interference-insensitive crossover pathway > MUS81-dependent pathway > MUS81-EME1 Holliday junction cleavage heterodimer
Identifier: 13.3.5.5.2.1.1
Parent bin: Cell cycle organisation > mitosis and meiosis > meiotic recombination > meiotic crossover > class II interference-insensitive crossover pathway > MUS81-dependent pathway
Child terms with annotated genes: Cell cycle organisation > mitosis and meiosis > meiotic recombination > meiotic crossover > class II interference-insensitive crossover pathway > MUS81-dependent pathway > MUS81-EME1 Holliday junction cleavage heterodimer > component MUS81 (5); Cell cycle organisation > mitosis and meiosis > meiotic recombination > meiotic crossover > class II interference-insensitive crossover pathway > MUS81-dependent pathway > MUS81-EME1 Holliday junction cleavage heterodimer > component EME1 (2)
